Organism: Digitaria exilis
Source: MapMan bin assignment (PLAZA 5.0)

Genes assigned to this bin (2):
- Dexi4A01G0016050
- Dexi4B01G0015860

MapMan bin: Phytohormone action > abscisic acid > transport > abscisic acid transporter (AIT)
Identifier: 11.1.4.1
Parent bin: Phytohormone action > abscisic acid > transport
